GDP-alpha-D-mannose biosynthesis in Bipolaris zeicola 26-R-13

Class: Nucleotide-sugar biosynthesis. Proteins placed by automatic annotation (unreviewed entries).

Sub-pathway: alpha-D-mannose 1-phosphate from D-fructose 6-phosphate
Step 1 of 2: mannose-6-phosphate isomerase (EC 5.3.1.8). Genes: COCCADRAFT_3239 (W6YVQ1), COCCADRAFT_2936 (W6YWM6)
  D-mannose 6-phosphate = D-fructose 6-phosphate [RHEA:12356]
Step 2 of 2: phosphomannomutase (EC 5.4.2.8). Genes: COCCADRAFT_3333 (W6YCN3)
  alpha-D-mannose 1-phosphate = D-mannose 6-phosphate [RHEA:11140]

Sub-pathway: GDP-alpha-D-mannose from alpha-D-mannose 1-phosphate (GTP route)
Step 1 of 1: mannose-1-phosphate guanylyltransferase (EC 2.7.7.13). Genes: COCCADRAFT_38657 (W6Y7E5)
  alpha-D-mannose 1-phosphate + GTP + H(+) = GDP-alpha-D-mannose + diphosphate [RHEA:15229]
